L-cysteine biosynthesis in Chitinophaga barathri

Class: Amino-acid biosynthesis. Proteins placed by automatic annotation (unreviewed entries).

Sub-pathway: L-cysteine from L-serine
Step 2 of 2: cysteine synthase (EC 2.5.1.47). Genes: cysM (EG028_03400, A0A3N4MRP3)
  O-acetyl-L-serine + hydrogen sulfide = L-cysteine + acetate [RHEA:14829]
